Glycerophospholipid metabolism in Desulfotomaculum nigrificans CO-1-SRB

Class: Membrane lipid metabolism. Proteins placed by automatic annotation (unreviewed entries).

Member: glycerol-3-phosphate dehydrogenase [NAD(P)(+)] (EC 1.1.1.94); glycerol-3-phosphate dehydrogenase (NAD(+)) (EC 1.1.1.8). Genes: gpsA (Desca_2006, F6B973)
  sn-glycerol 3-phosphate + NAD(+) = dihydroxyacetone phosphate + NADH + H(+) [RHEA:11092]
  sn-glycerol 3-phosphate + NADP(+) = dihydroxyacetone phosphate + NADPH + H(+) [RHEA:11096]
